1,4-dihydroxy-2-naphthoate biosynthesis in Yersinia canariae

Class: Quinol/quinone metabolism. Proteins placed by automatic annotation (unreviewed entries).

Sub-pathway: 1,4-dihydroxy-2-naphthoate from chorismate
Step 1 of 7: isochorismate synthase (EC 5.4.4.2). Genes: menF (F0T03_07780, A0A857EZ45)
  chorismate = isochorismate [RHEA:18985]
Step 2 of 7: 2-succinyl-5-enolpyruvyl-6-hydroxy-3-cyclohexene-1-carboxylic-acid synthase (EC 2.2.1.9). Genes: menD (F0T03_07785, A0A857EXD1)
  isochorismate + 2-oxoglutarate + H(+) = 5-enolpyruvoyl-6-hydroxy-2-succinyl-cyclohex-3-ene-1-carboxylate + CO2 [RHEA:25593]
Step 3 of 7: 2-succinyl-6-hydroxy-2,4-cyclohexadiene-1-carboxylate synthase (EC 4.2.99.20). Genes: menH (F0T03_07790, A0A857EXC0)
  5-enolpyruvoyl-6-hydroxy-2-succinyl-cyclohex-3-ene-1-carboxylate = (1R,6R)-6-hydroxy-2-succinyl-cyclohexa-2,4-diene-1-carboxylate + pyruvate [RHEA:25597]
Step 4 of 7: o-succinylbenzoate synthase (EC 4.2.1.113). Genes: menC (F0T03_07800, A0A857EZX0)
  (1R,6R)-6-hydroxy-2-succinyl-cyclohexa-2,4-diene-1-carboxylate = 2-succinylbenzoate + H2O [RHEA:10196]
Step 6 of 7: 1,4-dihydroxy-2-naphthoyl-CoA synthase (EC 4.1.3.36). Genes: menB (F0T03_07795, A0A857EXS1)
  2-succinylbenzoyl-CoA + H(+) = 1,4-dihydroxy-2-naphthoyl-CoA + H2O [RHEA:26562]
Step 7 of 7: 1,4-dihydroxy-2-naphthoyl-CoA hydrolase (EC 3.1.2.28). Genes: menI (F0T03_10170, A0A857EZ31)
  1,4-dihydroxy-2-naphthoyl-CoA + H2O = 1,4-dihydroxy-2-naphthoate + CoA + H(+) [RHEA:26309]
